Organism: Mycoplana dimorpha. Proteins placed by automatic annotation (unreviewed entries).

Member: dTDP-4-dehydrorhamnose 3,5-epimerase (EC 5.1.3.13). Genes: C7449_10265 (A0A2T5BDY8)
  dTDP-4-dehydro-6-deoxy-alpha-D-glucose = dTDP-4-dehydro-beta-L-rhamnose [RHEA:16969]
Member: dTDP-4-dehydrorhamnose reductase (EC 1.1.1.133). Genes: C7449_10264 (A0A2T5BDW6)
  dTDP-beta-L-rhamnose + NADP(+) = dTDP-4-dehydro-beta-L-rhamnose + NADPH + H(+) [RHEA:21796]

Pathway: dTDP-L-rhamnose biosynthesis (carbohydrate biosynthesis) in Mycoplana dimorpha.
